# Cell cycle organisation > cell cycle control > cyclin-dependent regulation > cyclin activities > cyclin (CYCL)

Organism: Petunia axillaris
Source: MapMan bin assignment (PLAZA 5.0)

Genes assigned to this bin (4):
Peaxi162Scf00132g00024, Peaxi162Scf00202g00034, Peaxi162Scf00225g00622, Peaxi162Scf00690g00025

Identifier: 13.1.1.1.8
Parent bin: Cell cycle organisation > cell cycle control > cyclin-dependent regulation > cyclin activities
